Polypeptide chain elongation in Flagellimonas sediminis

Class: Protein biosynthesis. Proteins placed by automatic annotation (unreviewed entries).

Other members. Genes: efp (GTK07_05915, A0A6I5KQP9)
